# Vitamin B6 metabolism - Photobacterium profundum
KEGG pathway ppr00750
Organism: Photobacterium profundum (Prokaryotes > Bacteria > other Gammaproteobacteria > Photobacterium)
The steps and any description are KEGG's general ones. This genome's genes are matched to them by orthology.
Class: Metabolism > Metabolism of cofactors and vitamins

[Pyridoxal phosphate biosynthesis, erythrose-4P => pyridoxal-P (module M00124, complete in this genome)]
Step 1: D-Erythrose 4-phosphate <=> 4-Phospho-D-erythronate. D-Erythrose 4-phosphate + NAD+ + H2O <=> 4-Phospho-D-erythronate + NADH + H+ (R01825, EC 1.2.1.72). Catalysed by D-erythrose 4-phosphate dehydrogenase: STY3228 (PBPRA3132).
Step 2: 4-Phospho-D-erythronate <=> 2-Oxo-3-hydroxy-4-phosphobutanoate. 4-Phospho-D-erythronate + NAD+ <=> 2-Oxo-3-hydroxy-4-phosphobutanoate + NADH + H+ (R04210, EC 1.1.1.290). Catalysed by erythronate-4-phosphate dehydrogenase: PLU3175 (PBPRA2656).
Step 3: 2-Oxo-3-hydroxy-4-phosphobutanoate <=> O-Phospho-4-hydroxy-L-threonine. O-Phospho-4-hydroxy-L-threonine + 2-Oxoglutarate <=> 2-Oxo-3-hydroxy-4-phosphobutanoate + L-Glutamate (R05085, EC 2.6.1.52). Catalysed by phosphoserine aminotransferase: PBPRA2455.
Step 4: O-Phospho-4-hydroxy-L-threonine => 2-Amino-3-oxo-4-phosphonooxybutyrate. O-Phospho-4-hydroxy-L-threonine + NAD+ <=> 2-Amino-3-oxo-4-phosphonooxybutyrate + NADH + H+ (R05681, EC 1.1.1.262). Catalysed by 4-hydroxythreonine-4-phosphate dehydrogenase: VV0479 (PBPRA0403).
Step 5: 2-Amino-3-oxo-4-phosphonooxybutyrate => 3-Amino-2-oxopropyl phosphate. 2-Amino-3-oxo-4-phosphonooxybutyrate <=> 3-Amino-2-oxopropyl phosphate + CO2 (R07406, EC 1.1.1.262). Catalysed by 4-hydroxythreonine-4-phosphate dehydrogenase: VV0479.
Step 6: 3-Amino-2-oxopropyl phosphate => Pyridoxine phosphate. 3-Amino-2-oxopropyl phosphate + 1-Deoxy-D-xylulose 5-phosphate <=> Pyridoxine phosphate + Orthophosphate + 2 H2O (R05838, EC 2.6.99.2). Catalysed by pyridoxine 5-phosphate synthase: S2799 (PBPRA3086).
Step 7: Pyridoxine phosphate => Pyridoxal phosphate. Pyridoxine phosphate + Oxygen <=> Hydrogen peroxide + Pyridoxal phosphate (R00278, EC 1.4.3.5). Catalysed by pyridoxamine 5'-phosphate oxidase: PDXH (PBPRB2015).

[Further reactions]
* O-Phospho-4-hydroxy-L-threonine => 4-Hydroxy-L-threonine. O-Phospho-4-hydroxy-L-threonine + H2O <=> 4-Hydroxy-L-threonine + Orthophosphate (R05086, EC 4.2.3.1). Catalysed by threonine synthase: Y3715 (PBPRA0554).
* Pyridoxal => Pyridoxal phosphate. ATP + Pyridoxal <=> ADP + Pyridoxal phosphate (R00174, EC 2.7.1.35). Catalysed by pyridoxine kinase: Z2648 (PBPRA2534).
* Pyridoxal phosphate => Pyridoxal. Pyridoxal phosphate + H2O <=> Pyridoxal + Orthophosphate (R00173, EC 3.1.3.74). Catalysed by pyridoxal phosphatase: Z0936 (PBPRB0270); sugar-phosphatase / pyridoxal phosphatase: STY3597 (PBPRA0136).
* Pyridoxine <=> Pyridoxal. Pyridoxine + Oxygen <=> Pyridoxal + Hydrogen peroxide (R01711, EC 1.4.3.5). Catalysed by pyridoxamine 5'-phosphate oxidase: PDXH.
* Pyridoxine => Pyridoxine phosphate. ATP + Pyridoxine <=> ADP + Pyridoxine phosphate (R01909, EC 2.7.1.35). Catalysed by pyridoxine kinase: Z2648.
* Pyridoxine phosphate => Pyridoxine. Pyridoxine + Orthophosphate <=> Pyridoxine phosphate + H2O (R01911, EC 3.1.3.74). Catalysed by sugar-phosphatase / pyridoxal phosphatase: STY3597.
* Pyridoxamine phosphate => Pyridoxal phosphate. Pyridoxamine phosphate + H2O + Oxygen <=> Pyridoxal phosphate + Ammonia + Hydrogen peroxide (R00277, EC 1.4.3.5). Catalysed by pyridoxamine 5'-phosphate oxidase: PDXH.
* Pyridoxamine <=> Pyridoxal. Pyridoxamine + H2O + Oxygen <=> Pyridoxal + Ammonia + Hydrogen peroxide (R01710, EC 1.4.3.5). Catalysed by pyridoxamine 5'-phosphate oxidase: PDXH.
* Pyridoxamine => Pyridoxamine phosphate. ATP + Pyridoxamine <=> ADP + Pyridoxamine phosphate (R02493, EC 2.7.1.35). Catalysed by pyridoxine kinase: Z2648.

[Modules complete in this genome]
* Pyridoxal phosphate biosynthesis, erythrose-4P => pyridoxal-P (M00124)
